ZNF534: predicted functional interactions
Reactome functional interaction network. Organism: Homo sapiens.

ZNF534 has a predicted functional interaction (classifier score) with KLF16 (0.89), SALL3 (0.89), SCRT1 (0.91), SNAI3 (0.89), VEZF1 (0.89), ZBTB11 (0.89), ZBTB40 (0.89), ZBTB47 (0.89), ZBTB48 (0.91), ZFP1 (0.89), ZFP2 (0.89), ZFP28 (0.89), ZFP3 (0.89), ZFP30 (0.89), ZFP37 (0.94), ZFP42 (0.89), ZFP62 (0.93), ZFP69B (0.89), ZFP82 (0.89), ZFP92 (0.91), ZFY (0.89), ZIM3 (0.89), ZKSCAN4 (0.89), ZKSCAN7 (0.89), ZKSCAN8 (0.89), ZNF100 (0.89), ZNF101 (0.88), ZNF107 (0.89), ZNF132 (0.89), ZNF138 (0.89), ZNF14 (0.89), ZNF140 (0.89), ZNF141 (0.89), ZNF142 (0.91), ZNF154 (0.89), ZNF155 (0.89), ZNF157 (0.89), ZNF160 (0.89), ZNF17 (0.89), ZNF18 (0.89), ZNF182 (0.89), ZNF19 (0.89), ZNF197 (0.89), ZNF2 (0.89), ZNF213 (0.89), ZNF215 (0.89), ZNF221 (0.89), ZNF222 (0.89), ZNF224 (0.89), ZNF225 (0.89), ZNF229 (0.89), ZNF232 (0.89), ZNF233 (0.89), ZNF235 (0.91), ZNF25 (0.89), ZNF250 (0.89), ZNF251 (0.89), ZNF256 (0.89), ZNF263 (0.89), ZNF275 (0.89), ZNF28 (0.89), ZNF285 (0.89), ZNF287 (0.89), ZNF296 (0.89), ZNF30 (0.89), ZNF300 (0.89), ZNF304 (0.89), ZNF317 (0.89), ZNF319 (0.89), ZNF322 (0.89), ZNF324 (0.89), ZNF333 (0.89), ZNF33A (0.89), ZNF33B (0.89), ZNF347 (0.89), ZNF35 (0.89), ZNF354C (0.89), ZNF358 (0.89), ZNF362 (0.89), ZNF37A (0.89), ZNF382 (0.89), ZNF383 (0.89), ZNF396 (0.89), ZNF397 (0.89), ZNF415 (0.89), ZNF416 (0.89), ZNF420 (0.89), ZNF430 (0.89), ZNF432 (0.89), ZNF433 (0.88), ZNF436 (0.89), ZNF44 (0.89), ZNF441 (0.89), ZNF442 (0.89), ZNF443 (0.89), ZNF444 (0.89), ZNF445 (0.89), ZNF446 (0.89), ZNF449 (0.89), ZNF45 (0.89), ZNF454 (0.89), ZNF461 (0.89), ZNF48 (0.89), ZNF483 (0.89), ZNF485 (0.89), ZNF486 (0.89), ZNF490 (0.89), ZNF491 (0.89), ZNF493 (0.89), ZNF497 (0.89), ZNF510 (0.89), ZNF514 (0.89), ZNF517 (0.89), ZNF519 (0.89), ZNF528 (0.89), ZNF544 (0.89), ZNF547 (0.89), ZNF548 (0.89), ZNF549 (0.89), ZNF554 (0.89), ZNF556 (0.89), ZNF557 (0.89), ZNF558 (0.89), ZNF560 (0.89), ZNF561 (0.89), ZNF562 (0.89), ZNF563 (0.89), ZNF566 (0.89), ZNF568 (0.89), ZNF57 (0.91), ZNF571 (0.89), ZNF574 (0.89), ZNF575 (0.89), ZNF576 (0.89), ZNF577 (0.89), ZNF582 (0.89), ZNF583 (0.89), ZNF584 (0.89), ZNF585A (0.94), ZNF585B (0.94), ZNF596 (0.89), ZNF597 (0.89), ZNF610 (0.89), ZNF611 (0.89), ZNF613 (0.89), ZNF615 (0.89), ZNF621 (0.89), ZNF623 (0.89), ZNF626 (0.89), ZNF627 (0.88).
ZNF534 has a predicted functional interaction (classifier score) with ZNF629 (0.89), ZNF630 (0.89), ZNF641 (0.89), ZNF653 (0.89), ZNF658 (0.89), ZNF664 (0.89), ZNF665 (0.89), ZNF667 (0.89), ZNF668 (0.89), ZNF669 (0.89), ZNF672 (0.94), ZNF677 (0.89), ZNF681 (0.89), ZNF682 (0.89), ZNF683 (0.89), ZNF684 (0.89), ZNF687 (0.89), ZNF688 (0.89), ZNF689 (0.89), ZNF692 (0.89), ZNF696 (0.91), ZNF700 (0.89), ZNF701 (0.89), ZNF708 (0.89), ZNF709 (0.89), ZNF71 (0.89), ZNF710 (0.89), ZNF713 (0.89), ZNF726 (0.89), ZNF74 (0.89), ZNF746 (0.93), ZNF75A (0.89), ZNF75D (0.89), ZNF76 (0.89), ZNF764 (0.89), ZNF766 (0.89), ZNF77 (0.89), ZNF770 (0.94), ZNF771 (0.89), ZNF773 (0.89), ZNF777 (0.89), ZNF784 (0.89), ZNF786 (0.89), ZNF791 (0.91), ZNF799 (0.89), ZNF8 (0.93), ZNF80 (0.89), ZNF800 (0.91), ZNF808 (0.89), ZNF81 (0.89), ZNF823 (0.91), ZNF875 (0.89), ZNF90 (0.89), ZNF92 (0.89), ZNF93 (0.89), ZSCAN10 (0.89), ZSCAN16 (0.89), ZSCAN2 (0.89), ZSCAN20 (0.89), ZSCAN25 (0.89), ZSCAN26 (0.89), ZSCAN29 (0.89), ZSCAN31 (0.89), ZSCAN32 (0.89), ZSCAN4 (0.89), ZSCAN5A (0.89), ZSCAN9 (0.89).